DUMP biosynthesis in Phyllobacterium bourgognense

Class: Pyrimidine metabolism. Proteins placed by automatic annotation (unreviewed entries).

Sub-pathway: dUMP from dCTP (dUTP route)
Step 2 of 2: dUTP diphosphatase (EC 3.6.1.23). Genes: dut (C7476_11239, A0A368YKW9)
  dUTP + H2O = dUMP + diphosphate + H(+) [RHEA:10248]
